Lipid IV(A) biosynthesis in Gelidibacter salicanalis

Class: Glycolipid biosynthesis. Proteins placed by automatic annotation (unreviewed entries).

Sub-pathway: lipid IV(A) from (3R)-3-hydroxytetradecanoyl-[acyl-carrier-protein] and UDP-N-acetyl-alpha-D-glucosamine
Step 2 of 6: UDP-3-O-acyl-N-acetylglucosamine deacetylase (EC 3.5.1.108); 3-hydroxyacyl-[acyl-carrier-protein] dehydratase (EC 4.2.1.59). Genes: lpxC (ES711_15045, A0A5C7AA30)
  a UDP-3-O-[(3R)-3-hydroxyacyl]-N-acetyl-alpha-D-glucosamine + H2O = a UDP-3-O-[(3R)-3-hydroxyacyl]-alpha-D-glucosamine + acetate [RHEA:67816]
  a (3R)-hydroxyacyl-[ACP] = a (2E)-enoyl-[ACP] + H2O [RHEA:13097]
Step 6 of 6: tetraacyldisaccharide 4'-kinase (EC 2.7.1.130). Genes: lpxK (ES711_05395, A0A5C7ASB8)
  a lipid A disaccharide + ATP = a lipid IVA + ADP + H(+) [RHEA:67840]
